A KEGG organism pathway
Organism: Vibrio vulnificus 93U204 (Prokaryotes > Bacteria > other Gammaproteobacteria > Vibrio)
Genes are placed on KEGG's reference pathway by orthology. The organism may not use every step.

Reactions:
  Phosphonoacetaldehyde => Acetaldehyde. Phosphonoacetaldehyde + H2O <=> Acetaldehyde + Orthophosphate (R00747, EC 3.11.1.1). Catalysed by phosphonoacetaldehyde hydrolase: VV93_v1c34550.
  2-Aminoethylphosphonate => Phosphonoacetaldehyde. 2-Aminoethylphosphonate + Pyruvate <=> Phosphonoacetaldehyde + L-Alanine (R04152, EC 2.6.1.37). Catalysed by 2-aminoethylphosphonate-pyruvate transaminase: VV93_v1c34570.
  (1R)-(2-Amino-1-hydroxyethyl)phosphonate => Phosphonoacetaldehyde. (1R)-(2-Amino-1-hydroxyethyl)phosphonate <=> Phosphonoacetaldehyde + Ammonia (R13195, EC 4.3.1.33). Catalysed by (R)-1-hydroxy-2-aminoethylphosphonate ammonia-lyase: VV93_v1c34560.

Compounds on the reference map, across all species:
Pyruvate; Acetate; Glycine; Formate; Phosphoenolpyruvate; Acetaldehyde; D-Ribose 5-phosphate; D-Ribose 1,5-bisphosphate; Methane; 3-Phosphonopyruvate; Phosphonoacetaldehyde; 2-Aminoethylphosphonate; L-Phosphinothricin; 2-Amino-3-phosphonopropanoate; CMP-2-aminoethylphosphonate; CMP-N-trimethyl-2-aminoethylphosphonate; Diacylglyceryl-2-aminoethylphosphonate; Diacylglyceryl-N-trimethyl-2-aminoethylphosphonate; Lipophosphonoglycan; (2-Amino-1-hydroxyethyl)phosphonate; N-Monomethyl-2-aminoethylphosphonate; N-Dimethyl-2-aminoethylphosphonate; Ceramide 2-aminoethylphosphonate; Phosphonoacetate; Ciliatocholate; 1-Carboxyvinyl carboxyphosphonate; 3-(Hydrohydroxyphosphoryl)pyruvate; 2-Hydroxyethylphosphonate; Hydroxymethylphosphonate; Phosphonoformate; Bialaphos; N-Trimethyl-2-aminoethylphosphonate; Rhizocticin B; 2-Oxo-4-phosphonobutanoate; FR 900098; Formylphosphonate; Rhizocticin A; Phosphonoformyl-CMP; 2-Phosphinomethylmalate; Deamino-alpha-keto-demethylphosphinothricin; N-Acetyldemethylphosphinothricin; N-Acetyldemethylphosphinothricin tripeptide; N-Acetylbialaphos; N-Acetylphosphinothricin; Rhizocticin C; Rhizocticin D; Demethylphosphinothricin; Methylphosphonate; alpha-D-Ribose 1-methylphosphonate 5-triphosphate; alpha-D-Ribose 1-methylphosphonate 5-phosphate; alpha-D-Ribose 1,2-cyclic phosphate 5-phosphate; D-Ribose 2,5-bisphosphate; 3-Phosphinomethylmalate; 2-Acetamidoethylphosphonate; N-Ethylacetamide; (R)-2-(Phosphonomethyl)malate

Name of this pathway: Phosphonate and phosphinate metabolism - Vibrio vulnificus 93U204
KEGG pathway vvl00440
Class: Metabolism > Metabolism of other amino acids

Natural products containing carbon-phosphorous bonds, so-called C-P compounds, are derivatives of phosphonate and phosphinate with substitution of alkyl group for hydrogen of phosphorus-hydrogen bonds. C-P compounds have been found in many organisms, but only protists and bacteria, mostly Actinobacteria, have biosynthetic capacity. A common reaction in the biosynthetic pathway is C-P bond forming reaction from phosphoenolpyruvate (PEP) to phosphonopyruvate (PnPy) catalyzed by PEP phosphomutase. 2-Aminoethylphosphonate (AEP) is the most abundant C-P compound in the natural world. AEP derivatives include phosphonoprotein, phosphonoglycan, and phosphonolipid. Other known C-P compounds are bioactive substances used in medicine (antibiotics) and agriculture (herbicide) such as fosfomycin, FR-33289, rhizocticin, and bialaphos.

Related pathways:
  Glycolysis / Gluconeogenesis; Pentose phosphate pathway; Glycine, serine and threonine metabolism
